One subsystem of EMBL GEMs Leuconostoc fallax KCTC 3537, a genome-scale metabolic model of Leuconostoc fallax KCTC 3537: 3 reactions and 2 genes.
The model file names no subsystems; reactions are grouped by the subsystem or pathway that their identifiers have in BiGG, VMH, KEGG or MetaCyc, so a group may be only a fragment of its pathway.

- Acetyl-CoA + H2O + 2,3,4,5-Tetrahydrodipicolinate → Coenzyme A + N-Acetyl-L-2-amino-6-oxopimelate in the cytosol. L-2,3,4,5-tetrahydrodipicolinate N2-acetyltransferase (EC 2.3.1.89), encoded by WP_010008275.1.
- L-Glutamate + N-Acetyl-L-2-amino-6-oxopimelate ⇌ 2-Oxoglutarate + N6-Acetyl-LL-2,6-diaminoheptanedioate in the cytosol. E N-acetyl-L,L-diaminopimelate aminotransferase (EC 2.6.1.-), encoded by WP_010006759.1.
- H2O + N6-Acetyl-LL-2,6-diaminoheptanedioate ⇌ LL-2,6-Diaminoheptanedioate + Acetate in the cytosol. N-acetyl-L,L-diaminopimelate deacetylase (EC 3.5.1.47), no gene assigned.

Genes: WP_010006759.1, WP_010008275.1

Subsystem: Lysine biosynthesis